Valine, leucine and isoleucine degradation - Leptotrichia trevisanii
KEGG pathway lte00280
Organism: Leptotrichia trevisanii (Prokaryotes > Bacteria > Fusobacteriota > Leptotrichia)
Genes are placed on KEGG's reference pathway by orthology. The organism may not use every step.
Only part of this genome's gene assignments is listed here.
Class: Metabolism > Amino acid metabolism

## Reactions
* L-Leucine <=> 4-Methyl-2-oxopentanoate. L-Leucine + 2-Oxoglutarate <=> 4-Methyl-2-oxopentanoate + L-Glutamate (R01090, EC 2.6.1.42). Catalysed by branched-chain amino acid aminotransferase: JMUB4039_0308.
* Enzyme N6-(dihydrolipoyl)lysine => Enzyme N6-(lipoyl)lysine. Enzyme N6-(dihydrolipoyl)lysine + NAD+ <=> Enzyme N6-(lipoyl)lysine + NADH + H+ (R07618, EC 1.8.1.4). Catalysed by dihydrolipoyl dehydrogenase: lpdA (JMUB4039_0651).
* Acetyl-CoA + Acetoacetyl-CoA => (S)-3-Hydroxy-3-methylglutaryl-CoA. (S)-3-Hydroxy-3-methylglutaryl-CoA + CoA <=> Acetyl-CoA + H2O + Acetoacetyl-CoA (R01978, EC 2.3.3.10). Catalysed by hydroxymethylglutaryl-CoA synthase: JMUB4039_1474.
* L-Valine <=> 3-Methyl-2-oxobutanoic acid. L-Valine + 2-Oxoglutarate <=> 3-Methyl-2-oxobutanoic acid + L-Glutamate (R01214, EC 2.6.1.42). Catalysed by branched-chain amino acid aminotransferase: JMUB4039_0308.
* L-Isoleucine <=> (S)-3-Methyl-2-oxopentanoic acid. L-Isoleucine + 2-Oxoglutarate <=> (S)-3-Methyl-2-oxopentanoic acid + L-Glutamate (R02199, EC 2.6.1.42). Catalysed by branched-chain amino acid aminotransferase: JMUB4039_0308.
